Trehalose biosynthesis in Jimgerdemannia flammicorona

Class: Glycan biosynthesis. Proteins placed by automatic annotation (unreviewed entries).

Member: trehalose-phosphatase (EC 3.1.3.12). Genes: BC936DRAFT_139042 (A0A433BAV0), BC938DRAFT_472345 (A0A433Q6B6)
  alpha,alpha-trehalose 6-phosphate + H2O = alpha,alpha-trehalose + phosphate [RHEA:23420]
